Naphthalene degradation - Pseudomonas batumici
KEGG pathway pbam00626
Organism: Pseudomonas batumici (Prokaryotes > Bacteria > other Gammaproteobacteria > Pseudomonas)
Genes are placed on KEGG's reference pathway by orthology. The organism may not use every step.
Only part of this genome's gene assignments is listed here.
Class: Metabolism > Xenobiotics biodegradation and metabolism

Reactions
- 1-Hydroxymethylnaphthalene => 1-Naphthaldehyde. 1-Hydroxymethylnaphthalene + NAD+ <=> 1-Naphthaldehyde + NADH + H+ (R06917, EC 1.1.1.1). Catalysed by S-(hydroxymethyl)glutathione dehydrogenase / alcohol dehydrogenase: NUH87_11475; alcohol dehydrogenase: yiaY (NUH87_10550).
- (2-Naphthyl)methanol => 2-Naphthaldehyde. (2-Naphthyl)methanol + NAD+ <=> 2-Naphthaldehyde + NADH + H+ (R06927, EC 1.1.1.1). Catalysed by S-(hydroxymethyl)glutathione dehydrogenase / alcohol dehydrogenase: NUH87_11475; alcohol dehydrogenase: yiaY.
